DNA replication - Rhizobium lusitanum
KEGG pathway rls03030
Organism: Rhizobium lusitanum (Prokaryotes > Bacteria > Alphaproteobacteria > Rhizobium)
Projected from a reference pathway through KEGG orthologs, so not all of it need apply to this organism.
Class: Genetic Information Processing > Replication and repair

Genes:
- HB780_02730: 3'-5' exonuclease [K02342; EC 2.7.7.7]
- HB780_10040: 3'-5' exonuclease [K02342; EC 2.7.7.7]
- HB780_10450: 3'-5' exonuclease [K02342; EC 2.7.7.7]
- dnaQ (HB780_25845): DNA polymerase III subunit epsilon [K02342; EC 2.7.7.7]
- dnaE (HB780_13770): DNA polymerase III subunit alpha [K02337; EC 2.7.7.7]
- HB780_26405: DNA polymerase III subunit gamma/tau [K02343; EC 2.7.7.7]
- HB780_15845: DNA polymerase III subunit delta' [K02341; EC 2.7.7.7]
- HB780_25780: DNA polymerase III subunit delta [K02340; EC 2.7.7.7]
- HB780_31950: DNA polymerase III subunit chi [K02339; EC 2.7.7.7]
- HB780_27715: DNA polymerase III subunit beta [K02338; EC 2.7.7.7]
- HB780_31820: replicative DNA helicase [K02314; EC 5.6.2.3]
- HB780_18820: DNA primase [K02316; EC 2.7.7.101]
- HB780_15710: single-stranded DNA-binding protein [K03111]
- HB780_09550: ribonuclease HI [K03469; EC 3.1.26.4]
- rnhA (HB780_30330): ribonuclease HI [K03469; EC 3.1.26.4]
- HB780_29905: ribonuclease HII [K03470; EC 3.1.26.4]
- polA (HB780_26760): DNA polymerase I [K02335; EC 2.7.7.7]
- ligA (HB780_17965): NAD-dependent DNA ligase LigA [K01972; EC 6.5.1.2]
